MST1L: predicted functional interactions
Reactome functional interaction network. Organism: Homo sapiens.

- MST1L has a predicted functional interaction (classifier score) with CTRC (0.89).